# Gorai.008G157300 targets (part 1 of 2)

Organism: Gossypium raimondii
Source: PlantRegMap
Method: promoter scan with the factor's binding motif, no further support

Genes with the motif in their promoter (2304):
Gorai.008G048900 Gorai.007G113900 Gorai.009G338600 Gorai.004G169000 Gorai.006G062700 Gorai.003G101100 Gorai.009G405900 Gorai.013G144200 Gorai.003G065300 Gorai.007G110400 Gorai.003G061200 Gorai.004G018000 Gorai.008G242700 Gorai.007G107500 Gorai.013G259500 Gorai.008G252200 Gorai.003G128800 Gorai.009G288400 Gorai.011G261700 Gorai.003G177400 Gorai.003G028000 Gorai.004G200500 Gorai.013G172400 Gorai.007G133500 Gorai.011G207400
Gorai.012G035300 Gorai.006G009300 Gorai.009G315700 Gorai.002G059900 Gorai.007G095300 Gorai.010G123000 Gorai.009G047100 Gorai.013G151000 Gorai.007G300200 Gorai.004G122300 Gorai.001G208700 Gorai.009G090900 Gorai.002G188200 Gorai.009G065900 Gorai.002G160700 Gorai.011G065300 Gorai.006G213200 Gorai.005G005700 Gorai.008G258400 Gorai.007G088400 Gorai.005G116800 Gorai.008G083100 Gorai.001G248200 Gorai.013G270200 Gorai.007G029100
Gorai.010G246100 Gorai.009G041500 Gorai.008G002900 Gorai.006G136300 Gorai.013G110500 Gorai.003G068900 Gorai.004G245400 Gorai.003G156500 Gorai.013G019700 Gorai.003G071800 Gorai.002G151500 Gorai.002G239300 Gorai.009G413800 Gorai.006G159400 Gorai.004G236200 Gorai.005G264600 Gorai.004G192700 Gorai.002G109900 Gorai.005G225200 Gorai.001G050400 Gorai.001G138500 Gorai.003G059500 Gorai.005G013300 Gorai.005G120300 Gorai.007G291300
Gorai.005G117700 Gorai.001G066300 Gorai.009G143100 Gorai.005G102300 Gorai.012G125100 Gorai.011G230000 Gorai.006G153300 Gorai.013G076700 Gorai.003G098200 Gorai.011G245400 Gorai.004G236500 Gorai.009G117700 Gorai.008G167300 Gorai.003G179000 Gorai.005G208200 Gorai.001G254800 Gorai.004G210300 Gorai.007G195900 Gorai.013G268300 Gorai.009G042200 Gorai.005G166600 Gorai.N028200 Gorai.011G022100 Gorai.013G062600 Gorai.001G023600
Gorai.005G251300 Gorai.008G188200 Gorai.009G083700 Gorai.001G165500 Gorai.001G024300 Gorai.007G048100 Gorai.007G111800 Gorai.005G141700 Gorai.001G066200 Gorai.006G035600 Gorai.012G061500 Gorai.013G136600 Gorai.009G347200 Gorai.008G176800 Gorai.002G013300 Gorai.006G071400 Gorai.002G181600 Gorai.007G128800 Gorai.010G178200 Gorai.009G030600 Gorai.004G108900 Gorai.009G047900 Gorai.002G217500 Gorai.005G173200 Gorai.001G210000
Gorai.009G397000 Gorai.005G251500 Gorai.006G158300 Gorai.007G313800 Gorai.013G152800 Gorai.010G081400 Gorai.010G031800 Gorai.009G037800 Gorai.012G104400 Gorai.003G014700 Gorai.003G181800 Gorai.002G144700 Gorai.003G177500 Gorai.013G039700 Gorai.013G118900 Gorai.009G093700 Gorai.012G164500 Gorai.009G239200 Gorai.010G173600 Gorai.008G148800 Gorai.004G291500 Gorai.007G224600 Gorai.003G049300 Gorai.007G366300 Gorai.011G171000
Gorai.005G232900 Gorai.002G018000 Gorai.013G143800 Gorai.008G224200 Gorai.003G002500 Gorai.011G116300 Gorai.007G300300 Gorai.012G163600 Gorai.001G177700 Gorai.007G274500 Gorai.013G024100 Gorai.009G402500 Gorai.007G020900 Gorai.007G263600 Gorai.006G213300 Gorai.004G178100 Gorai.003G155200 Gorai.006G029300 Gorai.011G025900 Gorai.008G221900 Gorai.005G156400 Gorai.005G158200 Gorai.005G240900 Gorai.007G141600 Gorai.008G145400
Gorai.002G191700 Gorai.009G238900 Gorai.007G069100 Gorai.013G042300 Gorai.006G250900 Gorai.003G045800 Gorai.010G202100 Gorai.007G278000 Gorai.002G239900 Gorai.011G133000 Gorai.003G076600 Gorai.012G103800 Gorai.013G180900 Gorai.008G267400 Gorai.001G073300 Gorai.007G000500 Gorai.009G158300 Gorai.008G035700 Gorai.006G266300 Gorai.008G053500 Gorai.009G354100 Gorai.001G087800 Gorai.006G088000 Gorai.008G238200 Gorai.001G178000
Gorai.013G045000 Gorai.009G057100 Gorai.001G241500 Gorai.010G199100 Gorai.001G162800 Gorai.006G044700 Gorai.004G178500 Gorai.010G103000 Gorai.009G344000 Gorai.006G035300 Gorai.012G145100 Gorai.N005300 Gorai.010G213600 Gorai.008G213200 Gorai.008G012500 Gorai.009G073700 Gorai.004G129700 Gorai.011G032500 Gorai.006G017700 Gorai.002G220800 Gorai.002G008500 Gorai.013G144100 Gorai.007G297200 Gorai.011G197200 Gorai.001G093100
Gorai.011G287400 Gorai.003G137300 Gorai.001G243400 Gorai.013G083900 Gorai.011G035200 Gorai.004G099000 Gorai.011G071000 Gorai.013G094500 Gorai.005G178000 Gorai.004G041300 Gorai.001G252300 Gorai.009G128000 Gorai.005G078200 Gorai.007G154200 Gorai.008G297700 Gorai.010G144500 Gorai.009G020000 Gorai.010G030000 Gorai.013G082600 Gorai.008G159900 Gorai.006G105400 Gorai.005G193400 Gorai.004G067400 Gorai.006G156000 Gorai.009G258600
Gorai.003G167700 Gorai.010G052700 Gorai.011G049500 Gorai.005G006000 Gorai.011G101600 Gorai.005G042800 Gorai.009G332000 Gorai.005G058200 Gorai.003G111500 Gorai.004G172400 Gorai.007G244500 Gorai.006G061300 Gorai.004G142300 Gorai.013G144000 Gorai.008G214900 Gorai.010G090800 Gorai.011G201700 Gorai.009G128300 Gorai.002G122200 Gorai.007G139700 Gorai.011G138300 Gorai.010G237100 Gorai.005G034500 Gorai.004G170100 Gorai.004G061900
Gorai.006G104200 Gorai.009G196100 Gorai.012G066000 Gorai.009G245300 Gorai.013G213600 Gorai.009G177900 Gorai.011G198000 Gorai.011G153100 Gorai.005G219300 Gorai.002G132600 Gorai.010G246400 Gorai.004G146400 Gorai.010G183900 Gorai.009G053100 Gorai.002G126300 Gorai.007G239400 Gorai.011G247400 Gorai.011G132900 Gorai.004G057800 Gorai.008G013800 Gorai.007G180600 Gorai.002G129600 Gorai.009G132600 Gorai.006G125100 Gorai.013G146600
Gorai.001G137900 Gorai.004G083000 Gorai.002G052200 Gorai.008G002800 Gorai.006G182700 Gorai.005G121200 Gorai.011G222600 Gorai.002G067600 Gorai.002G227000 Gorai.003G062600 Gorai.004G007300 Gorai.006G156900 Gorai.008G022200 Gorai.004G119600 Gorai.010G177100 Gorai.013G216500 Gorai.012G098500 Gorai.005G255100 Gorai.002G163100 Gorai.005G053200 Gorai.007G204400 Gorai.006G015000 Gorai.004G244600 Gorai.010G076700 Gorai.007G233400
Gorai.013G205900 Gorai.010G033300 Gorai.011G001000 Gorai.006G155800 Gorai.008G206200 Gorai.013G146300 Gorai.001G255500 Gorai.004G239200 Gorai.008G038800 Gorai.011G136100 Gorai.007G275200 Gorai.004G291400 Gorai.004G153000 Gorai.010G076100 Gorai.009G074400 Gorai.003G108100 Gorai.001G151100 Gorai.009G066100 Gorai.009G065300 Gorai.007G352800 Gorai.012G141800 Gorai.008G191900 Gorai.008G094200 Gorai.010G041000 Gorai.008G183100
Gorai.001G166600 Gorai.007G041200 Gorai.006G175000 Gorai.005G225000 Gorai.013G202900 Gorai.001G109000 Gorai.009G120300 Gorai.008G094500 Gorai.008G149600 Gorai.006G045500 Gorai.001G265800 Gorai.004G238300 Gorai.006G162400 Gorai.007G091900 Gorai.003G074700 Gorai.009G183500 Gorai.002G187700 Gorai.007G056900 Gorai.008G049700 Gorai.013G109600 Gorai.009G183300 Gorai.006G155600 Gorai.005G251600 Gorai.013G167100 Gorai.009G042100
Gorai.005G250800 Gorai.013G092100 Gorai.005G258100 Gorai.011G210400 Gorai.006G047000 Gorai.008G215300 Gorai.013G138100 Gorai.004G070400 Gorai.012G021800 Gorai.010G070500 Gorai.002G262600 Gorai.007G182200 Gorai.008G201700 Gorai.002G257300 Gorai.009G417900 Gorai.006G196100 Gorai.007G187900 Gorai.002G093700 Gorai.013G022700 Gorai.007G013000 Gorai.005G157600 Gorai.009G411100 Gorai.008G248700 Gorai.011G216200 Gorai.005G237600
Gorai.012G005300 Gorai.012G065300 Gorai.007G200800 Gorai.002G135000 Gorai.008G169200 Gorai.009G411300 Gorai.005G151400 Gorai.007G095400 Gorai.001G255400 Gorai.004G232500 Gorai.001G009500 Gorai.004G219000 Gorai.004G162900 Gorai.009G162800 Gorai.013G214000 Gorai.006G101200 Gorai.N010500 Gorai.011G270700 Gorai.006G190800 Gorai.012G019100 Gorai.007G372100 Gorai.006G040600 Gorai.011G094200 Gorai.009G422200 Gorai.003G007500
Gorai.010G117200 Gorai.002G095100 Gorai.004G187800 Gorai.004G083100 Gorai.005G129500 Gorai.011G292200 Gorai.001G151700 Gorai.010G043300 Gorai.005G186300 Gorai.003G082600 Gorai.007G043400 Gorai.003G158800 Gorai.001G136100 Gorai.007G113000 Gorai.011G270600 Gorai.009G272500 Gorai.009G405400 Gorai.005G245600 Gorai.012G060000 Gorai.001G207300 Gorai.004G097500 Gorai.002G204000 Gorai.012G018400 Gorai.006G116600 Gorai.N020000
Gorai.008G029800 Gorai.006G058000 Gorai.004G078500 Gorai.009G276100 Gorai.003G121700 Gorai.004G272000 Gorai.003G102200 Gorai.008G024500 Gorai.007G112100 Gorai.006G108300 Gorai.005G078400 Gorai.004G234800 Gorai.011G119300 Gorai.005G155400 Gorai.010G094700 Gorai.004G128700 Gorai.011G075600 Gorai.008G144000 Gorai.009G201300 Gorai.013G036800 Gorai.009G127900 Gorai.009G117900 Gorai.009G306600 Gorai.009G022200 Gorai.004G164400
Gorai.011G240000 Gorai.004G222400 Gorai.008G080100 Gorai.009G298100 Gorai.001G040400 Gorai.003G094000 Gorai.007G293500 Gorai.012G023400 Gorai.004G051500 Gorai.008G021100 Gorai.003G077500 Gorai.007G137200 Gorai.003G164800 Gorai.013G239500 Gorai.012G126700 Gorai.009G039500 Gorai.011G239900 Gorai.001G240300 Gorai.001G134700 Gorai.009G216600 Gorai.002G215700 Gorai.005G207900 Gorai.011G019400 Gorai.009G328800 Gorai.013G212700
Gorai.006G244800 Gorai.009G017400 Gorai.009G261700 Gorai.010G214700 Gorai.007G118300 Gorai.010G077200 Gorai.008G066300 Gorai.005G186600 Gorai.013G214700 Gorai.009G450200 Gorai.004G092600 Gorai.007G209000 Gorai.001G276800 Gorai.010G168900 Gorai.007G241300 Gorai.010G217700 Gorai.006G185300 Gorai.009G112600 Gorai.004G244100 Gorai.003G095100 Gorai.011G104200 Gorai.005G108400 Gorai.007G059700 Gorai.012G156600 Gorai.008G109300
Gorai.009G192800 Gorai.007G262300 Gorai.007G089700 Gorai.007G030600 Gorai.006G121300 Gorai.008G289400 Gorai.005G073200 Gorai.013G059900 Gorai.005G067100 Gorai.013G154400 Gorai.013G195900 Gorai.009G428600 Gorai.009G161800 Gorai.007G230200 Gorai.004G034600 Gorai.013G270700 Gorai.010G124800 Gorai.006G243000 Gorai.007G014500 Gorai.012G137200 Gorai.008G220600 Gorai.007G017100 Gorai.003G156900 Gorai.007G322900 Gorai.003G058500
Gorai.009G280300 Gorai.011G237800 Gorai.002G003000 Gorai.010G061900 Gorai.010G037300 Gorai.006G258800 Gorai.002G137400 Gorai.001G166800 Gorai.001G072200 Gorai.009G015100 Gorai.006G010500 Gorai.011G150300 Gorai.013G161300 Gorai.008G169400 Gorai.010G036100 Gorai.003G101200 Gorai.006G145600 Gorai.009G302400 Gorai.003G148900 Gorai.008G239000 Gorai.002G125900 Gorai.008G242800 Gorai.009G199100 Gorai.005G062600 Gorai.002G157500
Gorai.011G209100 Gorai.001G117000 Gorai.013G130100 Gorai.008G109200 Gorai.001G003500 Gorai.007G302200 Gorai.013G157500 Gorai.006G195100 Gorai.001G163600 Gorai.007G111000 Gorai.010G068900 Gorai.008G136400 Gorai.005G239100 Gorai.013G104700 Gorai.009G310300 Gorai.012G117300 Gorai.009G266600 Gorai.001G038300 Gorai.003G145700 Gorai.001G233300 Gorai.009G138600 Gorai.002G185400 Gorai.004G099300 Gorai.002G057900 Gorai.013G074000
Gorai.001G011400 Gorai.007G220800 Gorai.001G178700 Gorai.011G045300 Gorai.007G240600 Gorai.007G020200 Gorai.011G046200 Gorai.012G026400 Gorai.001G244300 Gorai.009G227600 Gorai.001G158300 Gorai.004G078700 Gorai.006G247100 Gorai.006G163300 Gorai.013G076400 Gorai.007G206900 Gorai.008G151400 Gorai.004G242000 Gorai.009G016200 Gorai.008G068000 Gorai.003G042500 Gorai.009G275900 Gorai.008G080200 Gorai.012G075200 Gorai.003G160600
Gorai.001G166100 Gorai.011G187100 Gorai.013G222900 Gorai.009G450900 Gorai.011G095600 Gorai.011G075500 Gorai.002G145800 Gorai.004G081500 Gorai.009G068100 Gorai.002G093800 Gorai.009G434500 Gorai.004G178000 Gorai.004G099900 Gorai.009G012400 Gorai.010G159300 Gorai.009G433100 Gorai.010G091700 Gorai.004G039200 Gorai.004G120700 Gorai.009G058300 Gorai.001G164200 Gorai.013G189000 Gorai.002G090700 Gorai.012G001000 Gorai.001G249700
Gorai.003G039100 Gorai.012G020700 Gorai.009G115900 Gorai.001G143700 Gorai.002G201400 Gorai.001G222600 Gorai.008G215600 Gorai.003G027000 Gorai.012G004200 Gorai.002G214100 Gorai.009G347400 Gorai.009G128200 Gorai.004G268400 Gorai.009G351900 Gorai.011G019500 Gorai.007G288900 Gorai.005G020700 Gorai.008G269600 Gorai.009G153500 Gorai.009G202900 Gorai.006G162800 Gorai.007G079000 Gorai.013G079500 Gorai.005G140300 Gorai.002G053600
Gorai.004G286800 Gorai.001G131300 Gorai.009G016000 Gorai.010G111500 Gorai.009G394900 Gorai.007G044600 Gorai.013G228900 Gorai.006G148800 Gorai.011G231100 Gorai.009G107200 Gorai.002G122800 Gorai.004G149000 Gorai.004G094200 Gorai.002G217900 Gorai.007G129600 Gorai.008G123200 Gorai.012G016500 Gorai.005G256900 Gorai.009G142200 Gorai.007G268800 Gorai.013G086200 Gorai.006G185900 Gorai.001G276600 Gorai.013G147000 Gorai.009G235200
Gorai.009G289000 Gorai.011G253100 Gorai.005G002000 Gorai.010G127200 Gorai.008G049200 Gorai.008G108900 Gorai.011G152000 Gorai.012G124700 Gorai.008G182300 Gorai.002G133100 Gorai.005G203000 Gorai.007G190200 Gorai.005G156900 Gorai.002G045600 Gorai.009G079400 Gorai.004G124300 Gorai.004G109300 Gorai.005G215300 Gorai.007G068600 Gorai.004G147800 Gorai.011G157200 Gorai.007G166100 Gorai.009G100500 Gorai.011G220500 Gorai.008G127900
Gorai.012G068400 Gorai.008G271700 Gorai.009G147500 Gorai.008G076500 Gorai.013G071200 Gorai.005G170600 Gorai.008G262400 Gorai.010G051100 Gorai.009G170700 Gorai.008G079800 Gorai.009G281800 Gorai.002G070500 Gorai.009G333100 Gorai.012G082100 Gorai.007G151200 Gorai.004G160700 Gorai.001G023700 Gorai.004G093400 Gorai.006G112600 Gorai.006G173600 Gorai.004G246700 Gorai.002G057600 Gorai.008G098300 Gorai.008G111100 Gorai.012G084700
Gorai.007G322000 Gorai.008G098200 Gorai.012G155000 Gorai.011G249000 Gorai.002G185100 Gorai.002G194200 Gorai.009G196500 Gorai.010G022100 Gorai.002G030300 Gorai.013G236000 Gorai.008G024000 Gorai.009G098300 Gorai.009G046900 Gorai.002G101500 Gorai.011G028200 Gorai.010G163500 Gorai.011G099000 Gorai.012G029100 Gorai.001G263600 Gorai.004G015700 Gorai.007G094200 Gorai.008G272500 Gorai.002G230600 Gorai.007G110300 Gorai.009G336800
Gorai.010G087500 Gorai.008G046800 Gorai.002G230900 Gorai.004G134100 Gorai.011G131100 Gorai.001G075800 Gorai.009G315000 Gorai.007G328700 Gorai.002G267900 Gorai.001G166400 Gorai.004G057700 Gorai.009G348100 Gorai.010G150900 Gorai.003G091100 Gorai.012G093900 Gorai.005G195900 Gorai.008G205900 Gorai.009G182000 Gorai.008G186200 Gorai.010G071700 Gorai.007G090300 Gorai.012G011500 Gorai.001G273300 Gorai.013G086300 Gorai.001G171300
Gorai.001G130500 Gorai.009G002900 Gorai.007G326100 Gorai.001G133900 Gorai.009G303000 Gorai.004G191900 Gorai.002G101100 Gorai.010G121300 Gorai.011G092700 Gorai.011G016600 Gorai.011G064600 Gorai.005G108500 Gorai.002G057200 Gorai.002G059200 Gorai.006G051300 Gorai.013G126000 Gorai.013G155700 Gorai.007G068800 Gorai.009G042300 Gorai.011G076500 Gorai.008G127500 Gorai.009G288200 Gorai.012G096400 Gorai.003G130500 Gorai.010G092500
Gorai.009G119200 Gorai.007G106800 Gorai.004G096700 Gorai.007G058900 Gorai.004G115300 Gorai.007G215300 Gorai.003G111100 Gorai.013G217000 Gorai.009G385300 Gorai.012G132100 Gorai.010G121500 Gorai.001G058000 Gorai.001G187900 Gorai.009G050100 Gorai.013G222300 Gorai.002G187400 Gorai.013G197300 Gorai.009G002200 Gorai.001G214600 Gorai.005G100500 Gorai.005G140700 Gorai.005G237300 Gorai.005G141900 Gorai.005G236500 Gorai.009G108600
Gorai.005G017500 Gorai.003G132300 Gorai.003G101500 Gorai.011G075200 Gorai.005G234200 Gorai.009G122400 Gorai.004G252000 Gorai.009G421400 Gorai.011G045700 Gorai.007G258500 Gorai.008G151200 Gorai.007G154000 Gorai.008G166600 Gorai.013G098800 Gorai.003G006500 Gorai.010G179200 Gorai.002G065100 Gorai.008G299000 Gorai.009G292700 Gorai.006G207800 Gorai.001G222400 Gorai.005G197800 Gorai.007G096200 Gorai.001G038900 Gorai.004G121800
Gorai.004G287600 Gorai.011G005100 Gorai.005G061300 Gorai.007G191200 Gorai.007G296300 Gorai.007G126700 Gorai.006G232900 Gorai.011G161400 Gorai.012G065400 Gorai.002G180400 Gorai.009G238500 Gorai.005G190400 Gorai.005G268300 Gorai.001G089400 Gorai.005G113400 Gorai.008G265100 Gorai.001G162000 Gorai.002G120400 Gorai.013G033600 Gorai.007G248600 Gorai.013G212200 Gorai.006G257200 Gorai.009G424300 Gorai.001G129500 Gorai.006G078500
Gorai.008G177600 Gorai.009G280400 Gorai.009G022800 Gorai.009G405700 Gorai.003G180600 Gorai.010G112600 Gorai.013G195400 Gorai.007G151000 Gorai.009G167500 Gorai.012G016100 Gorai.005G035200 Gorai.008G238800 Gorai.013G027100 Gorai.006G163100 Gorai.011G242500 Gorai.011G278500 Gorai.009G207900 Gorai.008G107800 Gorai.009G035000 Gorai.006G183800 Gorai.008G271300 Gorai.013G245900 Gorai.004G274000 Gorai.013G157400 Gorai.004G168800
Gorai.003G116900 Gorai.002G016100 Gorai.006G091500 Gorai.010G164500 Gorai.013G043500 Gorai.002G159500 Gorai.011G029600 Gorai.012G148700 Gorai.007G289000 Gorai.008G032600 Gorai.005G145300 Gorai.001G120400 Gorai.013G098600 Gorai.010G204900 Gorai.006G147500 Gorai.008G153800 Gorai.013G223400 Gorai.013G134000 Gorai.002G088300 Gorai.003G175200 Gorai.006G120400 Gorai.007G074900 Gorai.009G165200 Gorai.002G186200 Gorai.002G017400
Gorai.009G020400 Gorai.003G038300 Gorai.007G181800 Gorai.007G085400 Gorai.006G080600 Gorai.007G364100 Gorai.005G184200 Gorai.007G303300 Gorai.004G183900 Gorai.003G035200 Gorai.010G094200 Gorai.008G252300 Gorai.008G025400 Gorai.002G065200 Gorai.001G134100 Gorai.009G398400 Gorai.008G228000 Gorai.001G139500 Gorai.003G030900 Gorai.010G098900 Gorai.013G023200 Gorai.007G190300 Gorai.006G181300 Gorai.009G348500 Gorai.001G172100
Gorai.007G013900 Gorai.005G162900 Gorai.005G058800 Gorai.001G229900 Gorai.001G225500 Gorai.001G191500 Gorai.003G144600 Gorai.001G044500 Gorai.004G027300 Gorai.007G332100 Gorai.007G009200 Gorai.004G076900 Gorai.005G240200 Gorai.009G017000 Gorai.001G262500 Gorai.006G125300 Gorai.011G100000 Gorai.003G182500 Gorai.012G032700 Gorai.011G071400 Gorai.012G000200 Gorai.010G091800 Gorai.001G093600 Gorai.010G203700 Gorai.008G184000
Gorai.002G171100 Gorai.007G364700 Gorai.006G040200 Gorai.006G069400 Gorai.012G041400 Gorai.006G214300 Gorai.004G180400 Gorai.001G199800 Gorai.005G148600 Gorai.013G229100 Gorai.009G308500 Gorai.001G168800 Gorai.008G059900 Gorai.002G011800 Gorai.006G196500 Gorai.011G095700 Gorai.010G229200 Gorai.011G289700 Gorai.007G097800 Gorai.008G200600 Gorai.007G284600 Gorai.013G232900 Gorai.007G132700 Gorai.013G136800 Gorai.003G054600
Gorai.008G003800 Gorai.009G120100 Gorai.007G367900 Gorai.008G112400 Gorai.003G019500 Gorai.009G433600 Gorai.012G104900 Gorai.011G097900 Gorai.007G247500 Gorai.011G033400 Gorai.003G066500 Gorai.007G163400 Gorai.013G197100 Gorai.008G178500 Gorai.007G053100 Gorai.001G181800 Gorai.004G037600 Gorai.007G128300 Gorai.004G113500 Gorai.007G332000 Gorai.001G273200 Gorai.007G373800 Gorai.006G165100 Gorai.011G209800 Gorai.001G147200
Gorai.008G176300 Gorai.013G264200 Gorai.008G050900 Gorai.003G038000 Gorai.004G053900 Gorai.004G286100 Gorai.010G123700 Gorai.008G265400 Gorai.005G030500 Gorai.007G126400 Gorai.004G288600 Gorai.002G130600 Gorai.001G094000 Gorai.002G043100 Gorai.009G294000 Gorai.009G210300 Gorai.008G120800 Gorai.010G092800 Gorai.007G150900 Gorai.008G051200 Gorai.002G059600 Gorai.013G078800 Gorai.012G181000 Gorai.007G182000 Gorai.004G106700
Gorai.005G077500 Gorai.009G271000 Gorai.008G142900 Gorai.008G277500 Gorai.012G055600 Gorai.005G021100 Gorai.004G219400 Gorai.001G078200 Gorai.005G021500 Gorai.009G248200 Gorai.009G198300 Gorai.007G064300 Gorai.008G135000 Gorai.007G138100 Gorai.004G110600 Gorai.008G129500 Gorai.002G039300 Gorai.007G227600 Gorai.004G278700 Gorai.004G149300 Gorai.009G047200 Gorai.007G164600 Gorai.008G028900 Gorai.002G039000 Gorai.009G126400
Gorai.004G199500 Gorai.008G295600 Gorai.002G113500 Gorai.009G341900 Gorai.009G037900 Gorai.009G324300 Gorai.002G087600 Gorai.006G148100 Gorai.006G264100 Gorai.009G434600 Gorai.004G063800 Gorai.004G129500 Gorai.004G153500 Gorai.011G076300 Gorai.011G048000 Gorai.013G217300 Gorai.001G113400 Gorai.009G124200 Gorai.010G053400 Gorai.002G073800 Gorai.009G128500 Gorai.009G246300 Gorai.009G216300 Gorai.010G052300 Gorai.008G165400
Gorai.003G071500 Gorai.009G255100 Gorai.008G127200 Gorai.011G210800 Gorai.009G258100 Gorai.002G112000 Gorai.005G143500 Gorai.008G230400 Gorai.001G270800 Gorai.009G341800 Gorai.009G427400 Gorai.006G134000 Gorai.006G200300 Gorai.005G164800 Gorai.012G003500 Gorai.001G170700 Gorai.006G264800 Gorai.003G038900 Gorai.008G152300 Gorai.002G266700 Gorai.010G084000 Gorai.001G240900 Gorai.005G257900 Gorai.002G171600 Gorai.009G226800
Gorai.002G086800 Gorai.002G117300 Gorai.009G309200 Gorai.005G007000 Gorai.010G253900 Gorai.004G290300 Gorai.007G068000 Gorai.003G093100 Gorai.012G104000 Gorai.010G199500 Gorai.011G192700 Gorai.008G151100 Gorai.002G015100 Gorai.009G064300 Gorai.012G068600 Gorai.012G004400 Gorai.004G254500 Gorai.006G054000 Gorai.002G023400 Gorai.008G000300 Gorai.012G151000 Gorai.004G280800 Gorai.012G087000 Gorai.004G256200 Gorai.013G065300
